A KEGG organism pathway
Organism: Bombus bifarius (two-form bumblebee) (Eukaryotes > Animals > Insects > Hymenoptera)
Projected from a reference pathway through KEGG orthologs, so not all of it need apply to this organism.

Interactions and regulation (reference wiring, genes placed by orthology):
Key: -> activation, -| inhibition, => induced expression, =| repressed expression, --- binding, -+- dissociation, ..> indirect effect, -/- lost interaction, ... state change.
Rab5 --- Pi3K59F
the complex of Dhc64C group (Dhc64C, btv, sw, Dlic) + Rab7 --- the complex of 117205623 [TUBA] group (117205623 [TUBA], 117205659 [TUBA], 117213754 [TUBA], 117207436 [TUBA], 117216910 [TUBA], 117208916 [TUBA], 117209921 [TUBA]) + 117206697 [TUBB]/117208280 [TUBB]/117208287 [TUBB]
117205623 [TUBA] group --- 117206697 [TUBB]/117208280 [TUBB]/117208287 [TUBB]

Genes:
Syx7 (117211656): syntaxin-7 [K08488]
Arp1 (117210151): actin-5C [K05692]
Syx18 (117213940): syntaxin-18 [K08492]
Sec22 (117206123): vesicle-trafficking protein SEC22b-B [K08517]
Rab5 (117204914): ras-related protein Rab-5C [K07887, K07888]
Pi3K59F (117214699): phosphatidylinositol 3-kinase catalytic subunit type 3 isoform X1 [K00914; EC 2.7.1.137]
Hrs (117208151): hepatocyte growth factor-regulated tyrosine kinase substrate isoform X1 [K12182]
117207127: V-type proton ATPase catalytic subunit A [K02145; EC 7.1.2.2]
Vha55 (117210180): V-type proton ATPase subunit B [K02147]
Vha44 (117205418): V-type proton ATPase subunit C isoform X1 [K02148]
Vha36-1 (117207953): V-type proton ATPase subunit D [K02149]
Vha26 (117205563): V-type proton ATPase subunit E [K02150]
Vha14-1 (117204956): V-type proton ATPase subunit F [K02151]
Vha13 (117204188): V-type proton ATPase subunit G [K02152]
117209834: V-type proton ATPase subunit e-like [K02153]
Vha100-2 (117211689): V-type proton ATPase 116 kDa subunit a isoform X1 [K02154]
Vha100-1 (117204810): V-type proton ATPase 116 kDa subunit a isoform X1 [K02154]
VhaAC39-1 (117214793): V-type proton ATPase subunit d [K02146]
VhaSFD (117204219): V-type proton ATPase subunit H isoform X1 [K02144]
Vha16 (117213709): V-type proton ATPase 16 kDa proteolipid subunit [K02155]
117211559: V-type proton ATPase 21 kDa proteolipid subunit-like [K03661]
117209416: V-type proton ATPase subunit S1-like [K03662]
Rab7 (117204801): ras-related protein Rab-7a [K07897; EC 3.6.5.2]
Dhc64C (117211550): dynein heavy chain, cytoplasmic isoform X1 [K10413]
btv (117214710): cytoplasmic dynein 2 heavy chain 1 [K10414]
sw (117206396): cytoplasmic dynein 1 intermediate chain-like isoform X1 [K10415]
Dlic (117208149): cytoplasmic dynein 1 light intermediate chain 2 isoform X1 [K10416]
117205623: tubulin alpha chain-like isoform X1 [K07374]
117205659: tubulin alpha-1 chain-like [K07374]
117213754: tubulin alpha-1 chain-like [K07374]
117207436: tubulin alpha-1 chain [K07374]
117216910: tubulin alpha-1C chain-like isoform X1 [K07374]
117208916: tubulin alpha-1 chain-like [K07374]
117209921: tubulin alpha chain-like isoform X1 [K07374]
117206697: tubulin beta-1 chain [K07375]
117208280: tubulin beta chain-like [K07375]
117208287: tubulin beta chain-like [K07375]
Lamp1 (117213218): lysosome-associated membrane glycoprotein 1 [K06528]
fab1 (117211411): 1-phosphatidylinositol 3-phosphate 5-kinase [K00921; EC 2.7.1.150]
117216874: uncharacterized protein LOC117216874 [K10089]
Nos (117209160): nitric oxide synthase, salivary gland [K13240; EC 1.14.13.39]
CtsL1 (117211116): cathepsin L [K01365; EC 3.4.22.15]
Sec61alpha (117216863): protein transport protein Sec61 subunit alpha [K10956]
Sec61beta (117209178): protein transport protein Sec61 subunit beta [K09481]
117207957: protein transport protein Sec61 subunit gamma [K07342]
Calr (117217013): calreticulin [K08057]
117214433: calnexin-like isoform X1 [K08054]
mys (117208795): integrin beta-PS [K05719]
117207675: integrin beta-PS-like isoform X1 [K05719]
Tsp (117204867): cartilage oligomeric matrix protein [K04659]
dsb (117206403): scavenger receptor class B member 1 [K13885]
Mtl (117214775): ras-related C3 botulinum toxin substrate 1 [K04392]
117204118: ras-like GTP-binding protein RhoL [K04392]
Rac1 (117211993): ras-related protein Rac1 [K04392]

Compounds on the reference map, across all species:
1-Phosphatidyl-1D-myo-inositol 3-phosphate

The pathway described above: Phagosome - Bombus bifarius (two-form bumblebee)
KEGG pathway bbif04145
Class: Cellular Processes > Transport and catabolism

Phagocytosis is the process of taking in relatively large particles by a cell, and is a central mechanism in the tissue remodeling, inflammation, and defense against infectious agents. A phagosome is formed when the specific receptors on the phagocyte surface recognize ligands on the particle surface. After formation, nascent phagosomes progressively acquire digestive characteristics. This maturation of phagosomes involves regulated interaction with the other membrane organelles, including recycling endosomes, late endosomes and lysosomes. The fusion of phagosomes and lysosomes releases toxic products that kill most bacteria and degrade them into fragments. However, some bacteria have strategies to escape the bactericidal mechanisms associated with phagocytosis and survive within host phagocytes.

Related pathways:
Lysosome; Endocytosis
